Protoporphyrin-IX biosynthesis in Pigmentiphaga aceris

Class: Porphyrin-containing compound metabolism. Proteins placed by automatic annotation (unreviewed entries).

Sub-pathway: 5-aminolevulinate from L-glutamyl-tRNA(Glu)
Step 1 of 2: glutamyl-tRNA reductase (EC 1.2.1.70). Genes: hemA (FXN63_03115, A0A5C0ATJ5)
  (S)-4-amino-5-oxopentanoate + tRNA(Glu) + NADP(+) = L-glutamyl-tRNA(Glu) + NADPH + H(+) [RHEA:12344]
Step 2 of 2: glutamate-1-semialdehyde 2,1-aminomutase (EC 5.4.3.8). Genes: hemL (FXN63_23290, A0A5C0B3E1)
  (S)-4-amino-5-oxopentanoate = 5-aminolevulinate [RHEA:14265]

Sub-pathway: coproporphyrinogen-III from 5-aminolevulinate
Step 1 of 4: porphobilinogen synthase (EC 4.2.1.24). Genes: hemB (FXN63_24890, A0A5C0B6W8)
  2 5-aminolevulinate = porphobilinogen + 2 H2O + H(+) [RHEA:24064]
Step 2 of 4: hydroxymethylbilane synthase (EC 2.5.1.61). Genes: hemC (FXN63_21340, A0A5C0B5F5)
  4 porphobilinogen + H2O = hydroxymethylbilane + 4 NH4(+) [RHEA:13185]
Step 3 of 4: uroporphyrinogen-III synthase (EC 4.2.1.75). Genes: FXN63_21335 (A0A5C0B4B4)
  hydroxymethylbilane = uroporphyrinogen III + H2O [RHEA:18965]
Step 4 of 4: uroporphyrinogen decarboxylase (EC 4.1.1.37). Genes: hemE (FXN63_26395, A0A5C0B313)
  uroporphyrinogen III + 4 H(+) = coproporphyrinogen III + 4 CO2 [RHEA:19865]

Sub-pathway: protoporphyrinogen-IX from coproporphyrinogen-III (AdoMet route)
Step 1 of 1: coproporphyrinogen dehydrogenase (EC 1.3.98.3). Genes: hemN (FXN63_05600, A0A5C0AUI4)
  coproporphyrinogen III + 2 S-adenosyl-L-methionine = protoporphyrinogen IX + 2 5'-deoxyadenosine + 2 L-methionine + 2 CO2 [RHEA:15425]

Sub-pathway: protoporphyrinogen-IX from coproporphyrinogen-III (O2 route)
Step 1 of 1: coproporphyrinogen oxidase (EC 1.3.3.3). Genes: hemF (FXN63_17265, A0A5C0B4C7)
  coproporphyrinogen III + O2 + 2 H(+) = protoporphyrinogen IX + 2 CO2 + 2 H2O [RHEA:18257]

Sub-pathway: protoporphyrin-IX from protoporphyrinogen-IX
Step 1 of 1. Genes: FXN63_03015 (A0A5C0ATD9), FXN63_17020 (A0A5C0B0F1)
  protoporphyrinogen IX + 3 A = protoporphyrin IX + 3 AH2 [RHEA:62000]
